Sphingolipid metabolism in Triplophysa tibetana

Class: Lipid metabolism. Proteins placed by automatic annotation (unreviewed entries).

Member: sphingomyelin phosphodiesterase (EC 3.1.4.12). Genes: E1301_Tti003811 (A0A5A9PRL8)
  a sphingomyelin + H2O = phosphocholine + an N-acylsphing-4-enine + H(+) [RHEA:19253]
  an N-(acyl)-sphingosylphosphocholine + H2O = an N-acyl-sphingoid base + phosphocholine + H(+) [RHEA:45300]
  1-hexadecanoyl-sn-glycero-3-phosphocholine + H2O = 1-hexadecanoyl-sn-glycerol + phosphocholine + H(+) [RHEA:41119]
  1-O-octadecyl-sn-glycero-3-phosphocholine + H2O = 1-O-octadecyl-sn-glycerol + phosphocholine + H(+) [RHEA:39923]
  a sphingosylphosphocholine + H2O = a sphingoid base + phosphocholine + H(+) [RHEA:45296]
  N-(hexadecanoyl)-sphing-4-enine-1-phosphocholine + H2O = N-hexadecanoylsphing-4-enine + phosphocholine + H(+) [RHEA:45644]
  N-(tetracosanoyl)-sphing-4-enine-1-phosphocholine + H2O = N-tetracosanoyl-sphing-4-enine + phosphocholine + H(+) [RHEA:45324]
  N-(15Z-tetracosenoyl)sphing-4-enine-1-phosphocholine + H2O = N-(15Z-tetracosenoyl)-sphing-4-enine + phosphocholine + H(+) [RHEA:45320]
Member: sphingomyelin phosphodiesterase (EC 3.1.4.12). Genes: E1301_Tti022147 (A0A5A9MXX1)
  a sphingomyelin + H2O = phosphocholine + an N-acylsphing-4-enine + H(+) [RHEA:19253]
  N-(hexadecanoyl)-sphing-4-enine-1-phosphocholine + H2O = N-hexadecanoylsphing-4-enine + phosphocholine + H(+) [RHEA:45644]
Member: ceramidase (EC 3.5.1.23). Genes: E1301_Tti000170 (A0A5A9N5E6), E1301_Tti007302 (A0A5A9NVA9), E1301_Tti015366 (A0A5A9PQ97)
  an N-acylsphing-4-enine + H2O = sphing-4-enine + a fatty acid [RHEA:20856]
  N-(9Z-octadecenoyl)-sphing-4-enine + H2O = sphing-4-enine + (9Z)-octadecenoate [RHEA:41299]
  an N-acylsphinganine + H2O = sphinganine + a fatty acid [RHEA:33551]
Member. Genes: E1301_Tti017061 (A0A5A9N134), E1301_Tti016670 (A0A5A9NL14), E1301_Tti013520 (A0A5A9NR27), E1301_Tti013493 (A0A5A9NSD6), E1301_Tti013529 (A0A5A9NUE5), E1301_Tti016502 (A0A5A9P047), E1301_Tti008763 (A0A5A9P348), E1301_Tti008698 (A0A5A9PMH2)
  sphinganine + octadecanoyl-CoA = N-(octadecanoyl)-sphinganine + CoA + H(+) [RHEA:36547]
Member. Genes: E1301_Tti000578 (A0A5A9N3I1)
  UDP-alpha-D-xylose + an N-acylsphing-4-enine = a beta-D-xylosyl-(1<->1')-N-acylsphing-4-enine + UDP + H(+) [RHEA:70243]
  N-(9Z-octadecenoyl)-sphing-4-enine + UDP-alpha-D-xylose = beta-D-xylosyl-(1<->1')-N-(9Z-octadecenoyl)-sphing-4-enine + UDP + H(+) [RHEA:70247]
Other members. Genes: E1301_Tti018971 (A0A5A9MZH3), E1301_Tti003018 (A0A5A9NLH3)
